A KEGG organism pathway
Organism: Janibacter alittae (Prokaryotes > Bacteria > Actinomycetota > Janibacter)
Derived from the reference map by orthology, which does not show that the pathway is active here.
Only part of this genome's gene assignments is listed here.

## Reactions
2-Dehydro-3-deoxy-D-arabino-heptonate 7-phosphate => 3-Dehydroquinate. 2-Dehydro-3-deoxy-D-arabino-heptonate 7-phosphate <=> 3-Dehydroquinate + Orthophosphate (R03083, EC 4.2.3.4). Catalysed by 3-dehydroquinate synthase: aroB (V1351_09050).
3-Dehydroquinate <=> 3-Dehydroshikimate. 3-Dehydroquinate <=> 3-Dehydroshikimate + H2O (R03084, EC 4.2.1.10). Catalysed by 3-dehydroquinate dehydratase II: aroQ (V1351_13555).
Shikimate 3-phosphate <=> 5-O-(1-Carboxyvinyl)-3-phosphoshikimate. Phosphoenolpyruvate + Shikimate 3-phosphate <=> Orthophosphate + 5-O-(1-Carboxyvinyl)-3-phosphoshikimate (R03460, EC 2.5.1.19). Catalysed by 3-phosphoshikimate 1-carboxyvinyltransferase: aroA (V1351_03930).
5-O-(1-Carboxyvinyl)-3-phosphoshikimate => Chorismate. 5-O-(1-Carboxyvinyl)-3-phosphoshikimate <=> Chorismate + Orthophosphate (R01714, EC 4.2.3.5). Catalysed by chorismate synthase: aroC (V1351_09060).
1-(2-Carboxyphenylamino)-1-deoxy-D-ribulose 5-phosphate <=> Indoleglycerol phosphate. 1-(2-Carboxyphenylamino)-1-deoxy-D-ribulose 5-phosphate <=> Indoleglycerol phosphate + CO2 + H2O (R03508, EC 4.1.1.48). Catalysed by indole-3-glycerol phosphate synthase: trpC (V1351_08860).
Indoleglycerol phosphate <=> L-Tryptophan. L-Serine + Indoleglycerol phosphate <=> L-Tryptophan + D-Glyceraldehyde 3-phosphate + H2O (R02722, EC 4.2.1.20). Catalysed by tryptophan synthase alpha chain: trpA (V1351_08850); tryptophan synthase beta chain: trpB (V1351_08855).
Prephenate => Phenylpyruvate. Prephenate <=> Phenylpyruvate + H2O + CO2 (R01373, EC 4.2.1.51). Catalysed by prephenate dehydratase: pheA (V1351_00240).
Phenylpyruvate <=> L-Phenylalanine. L-Phenylalanine + 2-Oxoglutarate <=> Phenylpyruvate + L-Glutamate (R00694, EC 2.6.1.9). Catalysed by histidinol-phosphate aminotransferase: V1351_09590.
3-(4-Hydroxyphenyl)pyruvate <=> L-Tyrosine. L-Tyrosine + 2-Oxoglutarate <=> 3-(4-Hydroxyphenyl)pyruvate + L-Glutamate (R00734, EC 2.6.1.9). Catalysed by histidinol-phosphate aminotransferase: V1351_09590.
L-Arogenate => L-Phenylalanine. L-Arogenate <=> L-Phenylalanine + H2O + CO2 (R00691, EC 4.2.1.51). Catalysed by prephenate dehydratase: pheA.
Indoleglycerol phosphate <=> Indole. Indoleglycerol phosphate <=> Indole + D-Glyceraldehyde 3-phosphate (R02340, EC 4.2.1.20). Catalysed by tryptophan synthase alpha chain: trpA; tryptophan synthase beta chain: trpB.
Indole => L-Tryptophan. L-Serine + Indole <=> L-Tryptophan + H2O (R00674, EC 4.2.1.20). Catalysed by tryptophan synthase alpha chain: trpA; tryptophan synthase beta chain: trpB.

The pathway described above: Phenylalanine, tyrosine and tryptophan biosynthesis - Janibacter alittae
KEGG pathway jai00400
Class: Metabolism > Amino acid metabolism
